MapMan bin: Protein homeostasis > ubiquitin-proteasome system > membrane-associated protein degradation > ER-associated protein degradation (ERAD) > substrate processing
Species: Schrenkiella parvula
Database: MapMan bin assignment (PLAZA 5.0)
Identifier: 19.2.4.2.3
Parent bin: Protein homeostasis > ubiquitin-proteasome system > membrane-associated protein degradation > ER-associated protein degradation (ERAD)
Child terms with annotated genes: Protein homeostasis > ubiquitin-proteasome system > membrane-associated protein degradation > ER-associated protein degradation (ERAD) > substrate processing > E4 multiubiquitination enzyme (UFD2) (1); Protein homeostasis > ubiquitin-proteasome system > membrane-associated protein degradation > ER-associated protein degradation (ERAD) > substrate processing > ubiquitin-binding adaptor (UFD3) (1); Protein homeostasis > ubiquitin-proteasome system > membrane-associated protein degradation > ER-associated protein degradation (ERAD) > substrate processing > deubiquinating protease (OTU1) (1); Protein homeostasis > ubiquitin-proteasome system > membrane-associated protein degradation > ER-associated protein degradation (ERAD) > substrate processing > deglycosylating peptide:N-glycanase (PNG1) (1)

Protein homeostasis > ubiquitin-proteasome system > membrane-associated protein degradation > ER-associated protein degradation (ERAD) > substrate processing > E4 multiubiquitination enzyme (UFD2) (1):
- Sp6g28690

Protein homeostasis > ubiquitin-proteasome system > membrane-associated protein degradation > ER-associated protein degradation (ERAD) > substrate processing > ubiquitin-binding adaptor (UFD3) (1):
- Sp3g16960

Protein homeostasis > ubiquitin-proteasome system > membrane-associated protein degradation > ER-associated protein degradation (ERAD) > substrate processing > deubiquinating protease (OTU1) (1):
Sp1g24310

Protein homeostasis > ubiquitin-proteasome system > membrane-associated protein degradation > ER-associated protein degradation (ERAD) > substrate processing > deglycosylating peptide:N-glycanase (PNG1) (1):
- Sp2g19870
